Putrescine degradation in Eudyptes sclateri

Class: Amine and polyamine degradation. Proteins placed by automatic annotation (unreviewed entries).

Sub-pathway: N-acetylputrescine from putrescine
Step 1 of 1: diamine N-acetyltransferase (EC 2.3.1.57). Genes: SAT1 (FQV14_0007783, A0A8J4N8H3)
  an alkane-alpha,omega-diamine + acetyl-CoA = an N-acetylalkane-alpha,omega-diamine + CoA + H(+) [RHEA:11116]
  spermine + acetyl-CoA = N(1)-acetylspermine + CoA + H(+) [RHEA:33099]
  spermidine + acetyl-CoA = N(1)-acetylspermidine + CoA + H(+) [RHEA:28150]
